Organism: Glycine max
Source: MapMan bin assignment (MapMan store resource 533)

Genes assigned to this bin (4):
glyma.05g038000, glyma.19g076900, glyma.u040100, LOC100783244

MapMan bin: Protein biosynthesis > ribosome biogenesis > small ribosomal subunit (SSU) > SSU processome > pre-40S ribosomal subunit nuclear assembly > UtpB module > assembly factor (TOZ)
Identifier: 17.1.3.2.1.3.4
Parent bin: Protein biosynthesis > ribosome biogenesis > small ribosomal subunit (SSU) > SSU processome > pre-40S ribosomal subunit nuclear assembly > UtpB module
